One subsystem of AGORA2 Leptotrichia goodfellowii F0264, a genome-scale metabolic model of Leptotrichia goodfellowii F0264, version 2.01: 4 reactions and 6 genes.
Reactions are grouped by the subsystem they have in other AGORA2 strains.

- L-alanine <=> D-alanine in the cytoplasm. Alanine Racemase (EC 5.1.1.1), encoded by HMPREF0554_RS02970 or HMPREF0554_RS04630.
- 2 D-alanine + ATP => ADP + D-Alanyl-D-alanine + H+ + phosphate in the cytoplasm. D-alanine--D-alanine ligase (EC 6.3.2.4), no gene assigned.
- L-aspartate + ATP + Ammonium => AMP + L-asparagine + H+ + Diphosphate in the cytoplasm. asparagine synthetase (EC 6.3.1.1), encoded by HMPREF0554_RS02710.
- 2-Oxoglutarate + L-aspartate <=> L-glutamate + Oxaloacetate in the cytoplasm. Aspartate Transaminase (EC 2.6.1.1), encoded by HMPREF0554_RS01780 or HMPREF0554_RS06865 or HMPREF0554_RS10070.

Subsystem: Alanine and aspartate metabolism